One subsystem of 1611836.4 (emmamglass/ProbioticsAndWomensHealth), a genome-scale metabolic model of Staphylococcus pragensis: 8 reactions and 3 genes.
The model file names no subsystems; reactions are grouped by the subsystem or pathway that their identifiers have in BiGG, VMH, KEGG or MetaCyc, so a group may be only a fragment of its pathway.
Identifiers like sha:SH0510 are KEGG genes, often of other species, which seem to stand in for this genome's matching genes.

reaction | equation | compartment | EC | gene rule | PMID
Acetyl-Coa C-Acyltransferase, Putative / 3-Ketoacyl-Coa Thiolase, Putative | Butyryl-CoA + Acetyl-CoA ⇌ 3-Oxohexanoyl-CoA + CoA | cytosol | 2.3.1.16, 2.3.1.9 | sha:SH0510 or sha:SH2417 | -
Enoyl-Coa Hydratase (C8:0) | (S)-Hydroxyoctanoyl-CoA ⇌ (2E)-Octenoyl-CoA + H2O | cytosol | 4.2.1.17, 4.2.1.74 | dex:HWD60_13890 | -
Enoyl-Coa Hydratase (C6:0) | (S)-Hydroxyhexanoyl-CoA ⇌ (2E)-Hexenoyl-CoA + H2O | cytosol | 4.2.1.-, 4.2.1.17, 4.2.1.74 | dex:HWD60_13890 | -
Enoyl-Coa Hydratase (C14:0) | (S)-3-Hydroxytetradecanoyl-CoA ⇌ (2E)-Tetradecenoyl-CoA + H2O | cytosol | 4.2.1.17, 4.2.1.74 | dex:HWD60_13890 | -
Enoyl-Coa Hydratase (C12:0) | (S)-3-Hydroxydodecanoyl-CoA ⇌ (2E)-Dodecenoyl-CoA + H2O | cytosol | 4.2.1.17, 4.2.1.74 | dex:HWD60_13890 | -
Enoyl-Coa Hydratase (C10:0) | (S)-Hydroxydecanoyl-CoA ⇌ (2E)-Decenoyl-CoA + H2O | cytosol | 4.2.1.17, 4.2.1.74 | dex:HWD60_13890 | -
(3S)-3-Hydroxyacyl-CoA hydro-lyase | (S)-3-Hydroxyacyl-CoA ⇌ trans-2-Enoyl-CoA + H2O | cytosol | 4.2.1.-, 4.2.1.134, 4.2.1.17 | dex:HWD60_13890 | -
Enoyl-Coa Hydratase (C16:0) | (S)-3-Hydroxyhexadecanoyl-CoA ⇌ (2E)-Hexadecenoyl-CoA + H2O | cytosol | 4.2.1.17, 4.2.1.74 | dex:HWD60_13890 | -

Genes: sha:SH0510, sha:SH2417, dex:HWD60_13890

Subsystem: Fatty acid elongation